# CG12730
Organism: Drosophila melanogaster

Receptors in cell-cell communication lists:
- arr: listed by FlyPhoneDB2; other; moderate rank; prediction